A KEGG organism pathway
Organism: Kribbella soli (Prokaryotes > Bacteria > Actinomycetota > Kribbella)
Derived from the reference map by orthology, which does not show that the pathway is active here.

Genes
OG809_22955: Hsp20/alpha crystallin family protein [K13993]

Name of this pathway: Protein processing in endoplasmic reticulum - Kribbella soli
KEGG pathway ksl04141
Class: Genetic Information Processing > Folding, sorting and degradation
